Lacticaseibacillus paracasei LPC100

Carbohydrate-active enzymes of this genome, by CAZy family (locus or protein name [GenBank protein]).
Taxonomy ID: 1597
Lineage: cellular organisms; Bacteria; Bacillati; Bacillota; Bacilli; Lactobacillales; Lactobacillaceae; Lacticaseibacillus
Glycoside Hydrolases (GH) in 41 proteins; GlycosylTransferases (GT) in 38 proteins; Polysaccharide Lyases (PL) in 2 proteins; Carbohydrate Esterases (CE) in 3 proteins; Carbohydrate-Binding Modules (CBM) in 7 proteins

GH1 (5): VOW57_05820 [WXH20728.1]; VOW57_15170 (LacG) [WXH21176.1]; VOW57_13535 [WXH19447.1]; VOW57_11275 [WXH19038.1]; VOW57_09445 [WXH18703.1]
GH3 (1): VOW57_03800 [WXH20382.1]
GH4 (1): VOW57_13755 [WXH19484.1]
GH13 (6): VOW57_13605 [WXH19459.1]; VOW57_10440 [WXH18885.1]; VOW57_10895 [WXH18965.1]; VOW57_03445 (TreC) [WXH20315.1]; VOW57_05120 [WXH20599.1]; VOW57_02315 [WXH21088.1]
GH20 (1): VOW57_01480 [WXH19967.1]
GH25 (2): VOW57_10315 [WXH18860.1]; VOW57_05690 [WXH20703.1]
GH25+CBM50 (2): VOW57_06250 [WXH20809.1]; VOW57_02240 [WXH20102.1]
GH29 (3): VOW57_14145 [WXH19551.1]; VOW57_09640 [WXH18739.1]; VOW57_13505 [WXH19442.1]
GH31 (1): VOW57_02305 [WXH20114.1]
GH31+CBM32 (1): VOW57_14240 [WXH19567.1]
GH32 (2): VOW57_10905 [WXH18967.1]; VOW57_02165 [WXH20088.1]
GH35 (1): VOW57_01505 [WXH19971.1]
GH36 (2): VOW57_10785 [WXH18946.1]; VOW57_05405 [WXH20651.1]
GH38 (1): VOW57_13550 [WXH19450.1]
GH65 (1): VOW57_05130 [WXH20601.1]
GH73 (1): VOW57_05875 [WXH20739.1]
GH88 (1): VOW57_13670 [WXH19469.1]
GH125 (1): VOW57_13545 [WXH19449.1]
GH136 (1): VOW57_13620 [WXH21149.1]
GH170 (2): VOW57_14465 [WXH19610.1]; VOW57_10765 [WXH18942.1]
GHnc (3): VOW57_00240 [WXH19733.1]; VOW57_15010 [WXH21220.1]; VOW57_00160 [WXH19717.1]
GT1 (2): VOW57_10615 (PssD) (fragment) [WXH18914.1]; VOW57_10610 (fragment) [WXH18913.1]
GT2 (10): VOW57_10300 [WXH18857.1]; VOW57_03835 [WXH20388.1]; VOW57_03630 [WXH20350.1]; VOW57_01305 [WXH19936.1]; VOW57_10330 [WXH18863.1]; VOW57_05845 [WXH20733.1]; VOW57_10355 [WXH18868.1]; VOW57_05770 [WXH20718.1]; VOW57_15155 [WXH21238.1]; VOW57_13730 [WXH19479.1]
GT4 (11): VOW57_08280 [WXH18479.1]; VOW57_10295 [WXH18856.1]; VOW57_08265 [WXH18477.1]; VOW57_10605 [WXH18912.1]; VOW57_08275 [WXH18478.1]; VOW57_04695 [WXH20520.1]; VOW57_04690 [WXH20519.1]; VOW57_06295 [WXH20817.1]; VOW57_04550 [WXH20498.1]; VOW57_04555 [WXH20499.1]; VOW57_14670 [WXH19648.1]
GT5 (1): VOW57_10450 (GlgA) [WXH18887.1]
GT8 (2): VOW57_05390 [WXH20648.1]; VOW57_05395 [WXH20649.1]
GT28 (1): VOW57_06955 (MurG) [WXH20944.1]
GT32 (1): VOW57_10350 [WXH18867.1]
GT35 (1): VOW57_10445 [WXH18886.1]
GT51 (3): VOW57_09175 [WXH18651.1]; VOW57_07970 [WXH18422.1]; VOW57_04310 [WXH20478.1]
GT101 (1): VOW57_10595 [WXH18911.1]
GT113 (1): VOW57_10590 [WXH18910.1]
GT119 (2): VOW57_06495 [WXH20855.1]; VOW57_07155 [WXH21114.1]
GT122 (1): VOW57_10275 [WXH18852.1]
GT127 (1): VOW57_10530 [WXH18899.1]
PL8 (1): VOW57_13765 [WXH19486.1]
PL12 (1): VOW57_13630 [WXH19463.1]
CE4 (1): VOW57_10265 [WXH18850.1]
CE9 (2): VOW57_09590 (NagA) [WXH18730.1]; VOW57_01500 (NagA) [WXH19970.1]
CBM34+GH13 (1): VOW57_05125 [WXH20600.1]
CBM48+GH13 (1): VOW57_10465 (GlgB) [WXH18890.1]
CBM50 (2): VOW57_10045 [WXH18811.1]; VOW57_07440 [WXH21039.1]